Carbohydrate-active enzymes of one genome, by CAZy family (locus or protein name [GenBank protein]).
Glycoside Hydrolases (GH) in 58 proteins; GlycosylTransferases (GT) in 48 proteins; Polysaccharide Lyases (PL) in 3 proteins; Carbohydrate Esterases (CE) in 4 proteins; Carbohydrate-Binding Modules (CBM) in 12 proteins

GH1
  IRJ34_14780 [WOH17604.1]
  IRJ34_09420 [WOH20517.1]
GH2
  IRJ34_00320 [WOH20839.1]
  IRJ34_09450 [WOH20523.1]
GH3
  IRJ34_02785 [WOH19272.1]
  IRJ34_13770 [WOH17414.1]
  IRJ34_20235 [WOH18651.1]
GH4
  IRJ34_14470 [WOH17546.1]
  IRJ34_02430 [WOH19204.1]
GH13
  IRJ34_04135 [WOH19516.1]
  IRJ34_20210 (TreS) [WOH18646.1]
  IRJ34_04090 [WOH19510.1]
  IRJ34_04095 (TreS) [WOH19511.1]
  IRJ34_15075 [WOH17660.1]
  IRJ34_14505 (TreY) [WOH17551.1]
GH15
  IRJ34_18460 [WOH18314.1]
  IRJ34_19635 [WOH18534.1]
GH16+CBM13
  IRJ34_03515 [WOH19406.1]
GH20
  IRJ34_04205 [WOH19530.1]
  IRJ34_20260 [WOH18656.1]
GH25
  IRJ34_13350 [WOH17337.1]
GH26
  IRJ34_00855 [WOH18903.1]
  IRJ34_03500 [WOH19403.1]
GH26+CBM23
  IRJ34_09500 [WOH20533.1]
GH29
  IRJ34_18905 [WOH18393.1]
GH31+CBM51
  IRJ34_20650 [WOH18731.1]
GH32
  IRJ34_04345 [WOH19556.1]
  IRJ34_09730 [WOH20763.1]
  IRJ34_15630 [WOH17764.1]
  IRJ34_09735 [WOH20576.1]
  IRJ34_03005 [WOH19311.1]
  IRJ34_06665 [WOH20000.1]
  IRJ34_04340 [WOH19555.1]
GH33
  IRJ34_02735 [WOH19264.1]
  IRJ34_17540 [WOH18136.1]
GH35
  IRJ34_14165 [WOH17490.1]
GH36
  IRJ34_16525 [WOH17939.1]
  IRJ34_09485 [WOH20530.1]
GH38
  IRJ34_04875 [WOH19659.1]
GH42
  IRJ34_16260 [WOH17888.1]
GH43
  IRJ34_06010 [WOH19877.1]
GH51
  IRJ34_02970 [WOH19304.1]
GH65
  IRJ34_01390 [WOH19008.1]
GH68
  IRJ34_06670 [WOH20001.1]
GH76
  IRJ34_03400 [WOH19385.1]
GH78
  IRJ34_09415 [WOH20516.1]
GH91
  IRJ34_03030 [WOH19316.1]
  IRJ34_02995 [WOH19309.1]
GH101+CBM51+CBM51
  IRJ34_06995 [WOH20063.1]
GH176
  IRJ34_02985 [WOH19307.1]
  IRJ34_02155 [WOH19152.1]
GHnc
  IRJ34_06450 [WOH19959.1]
  IRJ34_03650 [WOH19431.1]
GT1
  IRJ34_00755 [WOH18883.1]
GT2
  IRJ34_02680 [WOH19253.1]
  IRJ34_16000 [WOH17837.1]
  IRJ34_13375 [WOH17340.1]
  IRJ34_13045 [WOH17281.1]
  IRJ34_04955 [WOH19674.1]
  IRJ34_03510 [WOH19405.1]
  IRJ34_11040 [WOH16911.1]
  IRJ34_10885 [WOH16880.1]
  IRJ34_17400 [WOH18109.1]
  IRJ34_00065 [WOH18764.1]
  IRJ34_15920 [WOH17821.1]
  IRJ34_16955 [WOH18021.1]
  IRJ34_13400 [WOH17345.1]
  IRJ34_03645 [WOH19430.1]
  IRJ34_20165 [WOH18637.1]
GT2+GT4
  IRJ34_15750 [WOH17787.1]
GT4
  IRJ34_02980 [WOH19306.1]
  IRJ34_11385 [WOH16979.1]
  IRJ34_15790 [WOH17795.1]
  IRJ34_15905 [WOH17818.1]
  IRJ34_15915 [WOH17820.1]
  IRJ34_14480 (MshA) [WOH17547.1]
  IRJ34_10800 (GlgA) [WOH16864.1]
  IRJ34_15785 [WOH17794.1]
  IRJ34_03610 [WOH19423.1]
  IRJ34_07180 [WOH20099.1]
  IRJ34_05715 [WOH19821.1]
  IRJ34_00495 [WOH18841.1]
GT9
  IRJ34_00485 [WOH18839.1]
  IRJ34_00475 [WOH18837.1]
GT20
  IRJ34_04220 [WOH19533.1]
GT26
  IRJ34_13050 [WOH17282.1]
GT26+GT2+GT2
  IRJ34_10915 [WOH16886.1]
GT28
  IRJ34_08565 (MurG) [WOH20360.1]
GT35
  IRJ34_04085 (GlgP) [WOH19509.1]
GT39
  IRJ34_06415 [WOH19954.1]
GT51
  IRJ34_16755 [WOH17982.1]
  IRJ34_16560 [WOH17946.1]
GT119
  IRJ34_00150 [WOH18779.1]
  IRJ34_08560 (FtsW) [WOH20359.1]
GTnc
  IRJ34_00490 [WOH18840.1]
  IRJ34_06355 [WOH19942.1]
  IRJ34_16840 [WOH20819.1]
  IRJ34_15770 [WOH17791.1]
  IRJ34_10895 [WOH16882.1]
PL8
  IRJ34_15385 [WOH17716.1]
PL11
  IRJ34_16885 [WOH18007.1]
PL26
  IRJ34_16855 [WOH18001.1]
CE7
  IRJ34_16195 [WOH17875.1]
CE9
  IRJ34_12965 (NagA) [WOH17266.1]
CE12
  IRJ34_16205 [WOH17877.1]
CE14
  IRJ34_06235 (McA) [WOH19919.1]
CBM48+GH13
  IRJ34_04100 [WOH19512.1]
  IRJ34_14500 (TreZ) [WOH20805.1]
  IRJ34_14510 (GlgX) [WOH17552.1]
  IRJ34_04070 (GlgX) [WOH19506.1]
CBM50
  IRJ34_15120 [WOH17666.1]
  IRJ34_13475 [WOH17360.1]
  IRJ34_08025 [WOH20259.1]
CBM50+CBM50+CBM50+GH23
  IRJ34_08485 [WOH20344.1]

The entry described above is Paenarthrobacter sp. GOM3.